Path2Models BMID000000140829: Starch and sucrose metabolism
Organism: Borrelia garinii (strain PBi)
7 reactions and 10 genes.
The model assigns no subsystems; reactions are grouped by the KEGG pathway of their KEGG reaction, so a group may be only a fragment of its pathway. Arrows are two-way because the pipeline did not curate directions.

1. alpha-D-Glucose 6-phosphate ketol-isomerase (MNXR35757_i), EC 5.3.1.9
   beta-D-fructofuranose 6-phosphate(2-) <=> alpha-D-glucose 6-phosphate(2-)  (intracellular)
   Genes: BG_RS03665 [BG0752] or MetaCyc_BG0752_MONOMER

2. alpha-D-Glucose 1-phosphate 1,6-phosphomutase (MNXR34277_i), EC 5.4.2.10, 5.4.2.2, 5.4.2.5, 5.4.2.6, 5.4.2.8
   alpha-D-glucose 6-phosphate(2-) <=> alpha-D-glucose 1-phosphate(2-)  (intracellular)
   Genes: BG_RS00020 [BG0004] or MetaCyc_BG0004_MONOMER

3. UTP:alpha-D-glucose-1-phosphate uridylyltransferase (MNXR37123_i), EC 2.7.7.9
   H(+) + diphosphate(3-) + UDP-D-glucose(2-) <=> H(+) + UTP (3-) + alpha-D-glucose 1-phosphate(2-)  (intracellular)
   Genes: BG_RS01010 [BG0209] or MetaCyc_BG0209_MONOMER

4. R02780 (MNXR15148_i), EC 2.7.1.69
   2 H(+) + alpha,alpha-trehalose 6-phosphate(2-) + Protein histidine <=> alpha,alpha-trehalose + Protein N(pi)-phospho-L-histidine  (intracellular)
   Genes: crr [BG0569]

5. Protein-N(pai)-phosphohistidine:sugar N(pai)-phosphotransferase (MNXR15560_i), EC 2.7.1.69
   2 H(+) + maltose 6'-phosphate(2-) + Protein histidine <=> maltose + Protein N(pi)-phospho-L-histidine  (intracellular)
   Genes: BG_RS00565 [BG0117] or crr [BG0569] or BG_RS04370 [BGB26]

6. 1,4-alpha-D-Glucan:1,4-alpha-D-glucan 4-alpha-D-glycosyltransferase (MNXR59801_i), EC 2.4.1.25
   maltose <=> D-glucopyranose + linear maltodextrin  (intracellular)
   Genes: malQ [BG0164]

7. maltose glucohydrolase (MNXR14508_i), EC 3.2.1.20
   maltose + H2O <=> 2 alpha-D-glucose  (intracellular)
   Genes: malQ [BG0164]